# protein > assembly and cofactor ligation

Organism: Eucalyptus grandis
Source: MapMan bin assignment (MapMan 3, Phytozome 201)

Genes assigned to this bin (20):
EUGRSUZ_C03526, EUGRSUZ_C03953, EUGRSUZ_C03955, EUGRSUZ_C03960, EUGRSUZ_C04130, EUGRSUZ_C04131, EUGRSUZ_E02608, EUGRSUZ_I02538, EUGRSUZ_J00865, EUGRSUZ_J01554, EUGRSUZ_K01772, LOC104421168, LOC104424288, LOC104437426, LOC104441283, LOC104456623, LOC104457231, NFU4, XM_030638773.1, XM_030646440.1

Identifier: 29.8
Parent bin: protein
